# Protein homeostasis > ubiquitin-proteasome system > ubiquitin-fold protein conjugation > CULLIN-based E3 ubiquitin ligase activities > CUL3-based E3 ubiquitin ligase complexes > BTB/POZ substrate adaptor component activities > substrate adaptor

Organism: Solanum tuberosum
Source: MapMan bin assignment (Mercator4 v7, UniTato)

Genes assigned to this bin (2):
- Soltu.DM.06G002220
- Soltu.DM.09G017950

Identifier: 19.2.2.12.4.2.9
Parent bin: Protein homeostasis > ubiquitin-proteasome system > ubiquitin-fold protein conjugation > CULLIN-based E3 ubiquitin ligase activities > CUL3-based E3 ubiquitin ligase complexes > BTB/POZ substrate adaptor component activities
